MapMan bin: DNA damage response > DNA damage sensing and signalling > DNA damage checkpoint activation > 9-1-1 complex recruiting factor (RAD17)
Species: Marchantia polymorpha
Database: MapMan bin assignment (PLAZA 5.0)
Identifier: 14.1.3.3
Parent bin: DNA damage response > DNA damage sensing and signalling > DNA damage checkpoint activation

Genes assigned to this bin (1):
- Mapoly0004s0213
